Metabolic network seed_Seed122586_1 of Neisseria meningitidis serogroup B (strain ATCC BAA-335 / MC58): one group of reactions.

- Galactitol transport via PEP:Pyr PTS (rxn05567): galactitol 1-phosphate [cytoplasm] + pyruvate [cytoplasm] <=> galactitol [extracellular region] + phosphoenolpyruvate [cytoplasm]. Genes: peg.1968
- glycine reversible transport via sodium symport (rxn10537): Na(+) [extracellular region] + glycine [extracellular region] <=> Na(+) [cytoplasm] + glycine [cytoplasm]. Genes: peg.169
- Hexadecanoate transport via proton symport (rxn10162): H(+) (translocated) [extracellular region] + hexadecanoate [extracellular region] <=> H(+) (translocated) [cytoplasm] + hexadecanoate [cytoplasm]. Genes: peg.84
- TRANS-RXNBWI-115525.ce.maizeexp.K+_K+ (rxn05596): H(+) (translocated) [extracellular region] + K(+) [cytoplasm] <=> H(+) (translocated) [cytoplasm] + K(+) [extracellular region]. Genes: peg.1554 or peg.637
- L-lactate reversible transport via proton symport (rxn05602): H(+) (translocated) [extracellular region] + (S)-lactate [extracellular region] <=> H(+) (translocated) [cytoplasm] + (S)-lactate [cytoplasm]. Genes: peg.522
- D-methionine transport via ABC system (rxn05183): D-methionine [extracellular region] + ATP [cytoplasm] + H2O [cytoplasm] => ADP [cytoplasm] + D-methionine [cytoplasm] + H(+) [cytoplasm] + phosphate [cytoplasm]. Genes: peg.1874 and peg.1875 and peg.1876
- L-methionine R-oxide transport via ABC system (rxn05614): ATP [cytoplasm] + L methionine R oxide [extracellular region] + H2O [cytoplasm] => ADP [cytoplasm] + H(+) [cytoplasm] + L methionine R oxide [cytoplasm] + phosphate [cytoplasm]. Genes: peg.1874 and peg.1875 and peg.1876
- nonpolar-amino-acid-transporting ATPase (rxn05219): ATP [cytoplasm] + L-methionine [extracellular region] + H2O [cytoplasm] => ADP [cytoplasm] + H(+) [cytoplasm] + L-methionine [cytoplasm] + phosphate [cytoplasm]. Genes: peg.1874 and peg.1875 and peg.1876
- ATP phosphohydrolase (Mg2+-importing) (rxn10571): ATP [cytoplasm] + Mg(2+) [extracellular region] + H2O [cytoplasm] => ADP [cytoplasm] + H(+) [cytoplasm] + Mg(2+) [cytoplasm] + phosphate [cytoplasm]
- TRANS-RXN-141.ce (rxn05616): Mg(2+) [extracellular region] => Mg(2+) [cytoplasm]. Genes: peg.1925
- ABC-type manganese permease complex (rxn05149): ATP [cytoplasm] + Mn(2+) [extracellular region] + H2O [cytoplasm] => ADP [cytoplasm] + H(+) [cytoplasm] + Mn(2+) [cytoplasm] + phosphate [cytoplasm]
- TRANS-RXNBWI-115525.ce.maizeexp.NA+_NA+ (rxn05209): H(+) (translocated) [extracellular region] + Na(+) [cytoplasm] <=> H(+) (translocated) [cytoplasm] + Na(+) [extracellular region]. Genes: peg.510
- NADH dehydrogenase (ubiquinone-8 & 3.5 protons) (rxn10122): 7 H(+) (translocated) [extracellular region] + 2 ubiquinol-8 [cytoplasm] + 2 NAD(+) [cytoplasm] <=> 7 H(+) (translocated) [cytoplasm] + 2 NADH [cytoplasm] + 2 ubiquinone-8 [cytoplasm] + 2 H(+) [cytoplasm]. Genes: peg.231 and peg.232 and peg.233 and peg.234 and peg.235 and peg.236 and peg.239 and peg.240 and peg.241 and peg.243 and peg.244 and peg.247 and peg.248 and peg.249
- TRANS-RXN-173.ce (rxn05466): NH4(+) [extracellular region] <=> NH4(+) [cytoplasm]. Genes: peg.593
- TRANS-RXNAVI-26568.ce (rxn05468): O2 [extracellular region] <=> O2 [cytoplasm]
- Octadecanoate transport via proton symport (rxn10161): H(+) (translocated) [extracellular region] + octadecanoate [extracellular region] <=> H(+) (translocated) [cytoplasm] + octadecanoate [cytoplasm]. Genes: peg.84
- Inorganic phosphate transporter (rxn05312): H(+) (translocated) [cytoplasm] + phosphate [cytoplasm] => H(+) (translocated) [extracellular region] + phosphate [extracellular region]. Genes: peg.361
- phosphate transport in/out via three Na+ symporter (rxn05313): 3 Na(+) [extracellular region] + phosphate [extracellular region] <=> 3 Na(+) [cytoplasm] + phosphate [cytoplasm]
- Na+/Proline-L symporter (rxn05221): L-proline [extracellular region] + Na(+) [extracellular region] <=> L-proline [cytoplasm] + Na(+) [cytoplasm]. Genes: peg.385
- putrescine transport via ABC system (rxn05163): putrescine [extracellular region] + ATP [cytoplasm] + H2O [cytoplasm] => ADP [cytoplasm] + putrescine [cytoplasm] + H(+) [cytoplasm] + phosphate [cytoplasm]. Genes: (peg.1534 and peg.588 and peg.589 and peg.590) or (peg.588 and peg.589 and peg.590 and peg.601)
- sulfate transport in via proton symport (rxn05651): H(+) (translocated) [extracellular region] + sulfate [extracellular region] <=> H(+) (translocated) [cytoplasm] + sulfate [cytoplasm]
- spermidine transport via ABC system (rxn05175): spermidine [extracellular region] + ATP [cytoplasm] + H2O [cytoplasm] => ADP [cytoplasm] + spermidine [cytoplasm] + H(+) [cytoplasm] + phosphate [cytoplasm]. Genes: (peg.1534 and peg.588 and peg.589 and peg.590) or (peg.588 and peg.589 and peg.590 and peg.601)
- sulfate-transporting ATPase (rxn05153): ATP [cytoplasm] + sulfate [extracellular region] + H2O [cytoplasm] => ADP [cytoplasm] + H(+) [cytoplasm] + sulfate [cytoplasm] + phosphate [cytoplasm]. Genes: peg.854 and peg.855 and peg.856 and peg.985
- NAD(P) transhydrogenase (rxn10125): 2 H(+) (translocated) [extracellular region] + NADH [cytoplasm] + NADP(+) [cytoplasm] <=> 2 H(+) (translocated) [cytoplasm] + NAD(+) [cytoplasm] + NADPH [cytoplasm]. Genes: peg.949 and peg.951
- thiamine transport via ABC system (rxn05177): ATP [cytoplasm] + thiamine [extracellular region] + H2O [cytoplasm] => ADP [cytoplasm] + H(+) [cytoplasm] + thiamine [cytoplasm] + phosphate [cytoplasm]. Genes: peg.1952 and peg.41
- thiosulfate transport via ABC system (rxn05176): thiosulfate [extracellular region] + ATP [cytoplasm] + H2O [cytoplasm] => thiosulfate [cytoplasm] + ADP [cytoplasm] + H(+) [cytoplasm] + phosphate [cytoplasm]. Genes: peg.985 or peg.854
- Tetradecanoate transport via proton symport (rxn10163): H(+) (translocated) [extracellular region] + tetradecanoate [extracellular region] <=> H(+) (translocated) [cytoplasm] + tetradecanoate [cytoplasm]. Genes: peg.84
- zinc transport via ABC system (rxn05150): ATP [cytoplasm] + Zn(2+) [extracellular region] + H2O [cytoplasm] => ADP [cytoplasm] + Zn(2+) [cytoplasm] + H(+) [cytoplasm] + phosphate [cytoplasm]. Genes: peg.564 and peg.565 and peg.566
- Fructose transport via PEP:Pyr PTS (f6p generating) (rxn10175): beta-D-fructose 6-phosphate [cytoplasm] + pyruvate [cytoplasm] <=> D-fructose [extracellular region] + phosphoenolpyruvate [cytoplasm]. Genes: peg.1968
- D-galactose transport in via proton symport (rxn05566): H(+) (translocated) [extracellular region] + D-galactose [extracellular region] <=> H(+) (translocated) [cytoplasm] + D-galactose [cytoplasm]. Genes: peg.514
- D-mannose transport via PEP:Pyr PTS (rxn05610): D-mannose [extracellular region] + phosphoenolpyruvate [cytoplasm] <=> alpha-D-mannose 6-phosphate [cytoplasm] + pyruvate [cytoplasm]. Genes: peg.1968
- mannitol transport via PEP:Pyr PTS (rxn05617): D-mannitol 1-phosphate [cytoplasm] + pyruvate [cytoplasm] <=> D-mannitol [extracellular region] + phosphoenolpyruvate [cytoplasm]. Genes: peg.1968
- TRANS-RXN4LZ-7041.ce (rxn05667): urea [extracellular region] <=> urea [cytoplasm]
- coupling factors (F0, F1 and CF1) (rxn10042): 4 H(+) (translocated) [extracellular region] + ADP [cytoplasm] + H(+) [cytoplasm] + phosphate [cytoplasm] <=> 4 H(+) (translocated) [cytoplasm] + ATP [cytoplasm] + H2O [cytoplasm]. Genes: peg.1861 and peg.1862 and peg.1863 and peg.1864 and peg.1865 and peg.1866 and peg.1867 and peg.1868
- D-fructose transport via PEP:Pyr PTS (rxn05560): D-fructose [extracellular region] + phosphoenolpyruvate [cytoplasm] <=> beta-D-fructose 1-phosphate [cytoplasm] + pyruvate [cytoplasm]. Genes: peg.1968
- D-glucosamine transport via PEP:Pyr PTS (rxn05569): alpha-D-glucosamine 6-phosphate [cytoplasm] + pyruvate [cytoplasm] <=> beta-D-glucosamine [extracellular region] + H(+) [cytoplasm] + phosphoenolpyruvate [cytoplasm]. Genes: peg.1968
- D-glucose transport via PEP:Pyr PTS (rxn05226): D-glucose 6-phosphate [cytoplasm] + pyruvate [cytoplasm] <=> D-glucose [extracellular region] + phosphoenolpyruvate [cytoplasm]. Genes: peg.1968
- maltose transport via PEP:Pyr PTS (rxn05607): alpha-maltose 6'-phosphate [cytoplasm] + pyruvate [cytoplasm] <=> D-maltose [extracellular region] + phosphoenolpyruvate [cytoplasm]. Genes: peg.1968
- trehalose transport via PEP:Pyr PTS (rxn02005): alpha,alpha-trehalose [extracellular region] + phosphoenolpyruvate [cytoplasm] <=> alpha,alpha-trehalose 6-phosphate [cytoplasm] + pyruvate [cytoplasm]. Genes: peg.1968
- N-Acetyl-D-glucosamine transport via PEP:Pyr PTS (rxn05485): N-acetyl-D-glucosamine [extracellular region] + phosphoenolpyruvate [cytoplasm] <=> N-acetyl-beta-D-glucosamine 6-phosphate [cytoplasm] + pyruvate [cytoplasm]. Genes: peg.1968
- N-acetyl-D-mannosamine transport via PTS (rxn10183): N-acetyl-D-mannosamine [extracellular region] + 2 H(+) [cytoplasm] + phosphoenolpyruvate [cytoplasm] <=> N-acetyl-D-mannosamine 6-phosphate [cytoplasm] + pyruvate [cytoplasm]. Genes: peg.1968
- TRANS-RXNBWI-115572.ce.maizeexp.HYPOXANTHINE_HYPOXANTHINE (rxn05201): H(+) (translocated) [extracellular region] + hypoxanthine [extracellular region] <=> H(+) (translocated) [cytoplasm] + hypoxanthine [cytoplasm]. Genes: peg.410
- (rxn10184): D-sorbitol 6-phosphate [cytoplasm] + pyruvate [cytoplasm] <=> D-sorbitol [extracellular region] + phosphoenolpyruvate [cytoplasm]. Genes: peg.1968
- D-glucose transport in via proton symport (rxn05573): H(+) (translocated) [extracellular region] + D-glucose [extracellular region] <=> H(+) (translocated) [cytoplasm] + D-glucose [cytoplasm]. Genes: peg.514
- Na+/glutamate symport (rxn05298): Na(+) [extracellular region] + L-glutamate [extracellular region] <=> Na(+) [cytoplasm] + L-glutamate [cytoplasm]. Genes: peg.81
- Uracil permease (rxn05197): H(+) (translocated) [extracellular region] + Uracil [extracellular region] <=> H(+) (translocated) [cytoplasm] + Uracil [cytoplasm]. Genes: peg.1268
- L-methionine S-oxide transport via ABC system (rxn05613): L-methionine S-oxide [extracellular region] + ATP [cytoplasm] + H2O [cytoplasm] => ADP [cytoplasm] + L-methionine S-oxide [cytoplasm] + H(+) [cytoplasm] + phosphate [cytoplasm]. Genes: peg.1874 and peg.1875 and peg.1876
- sucrose transport via PEP:Pyr PTS (rxn05655): sucrose [extracellular region] + phosphoenolpyruvate [cytoplasm] <=> sucrose 6(F)-phosphate [cytoplasm] + pyruvate [cytoplasm]. Genes: peg.1968
- cytochrome oxidase bd (menaquinol-8: 2 protons) (rxn10806): 4 H(+) (translocated) [cytoplasm] + 2 menaquinol-8 [cytoplasm] + O2 [cytoplasm] => 4 H(+) (translocated) [extracellular region] + 2 menaquinone-8 [cytoplasm] + 2 H2O [cytoplasm]. Genes: (peg.1976 and peg.1977) or peg.920
- calcium transport via ABC system (rxn10447): Ca(2+) [extracellular region] + ATP [cytoplasm] + H2O [cytoplasm] => ADP [cytoplasm] + Ca(2+) [cytoplasm] + H(+) [cytoplasm] + phosphate [cytoplasm]
- Transport of citrate, extracellular (rxn05211): H(+) (translocated) [cytoplasm] + citrate [cytoplasm] => H(+) (translocated) [extracellular region] + citrate [extracellular region]. Genes: peg.1726
- TRANS-RXN-139.ce (rxn10473): chloride [extracellular region] <=> chloride [cytoplasm]. Genes: peg.1932
- CO2 transporter via diffusion (rxn05467): CO2 [extracellular region] <=> CO2 [cytoplasm]
- RXNBWI-115367.ce (rxn05166): ATP [cytoplasm] + Co(2+) [extracellular region] + H2O [cytoplasm] => ADP [cytoplasm] + H(+) [cytoplasm] + Co(2+) [cytoplasm] + phosphate [cytoplasm]
- Copper-transporting ATPase (rxn05528): ATP [cytoplasm] + Cu(2+) [cytoplasm] + H2O [cytoplasm] => ADP [cytoplasm] + H(+) [cytoplasm] + Cu(2+) [extracellular region] + phosphate [cytoplasm]. Genes: peg.1010 or peg.1278
- Copper transport via ABC system (rxn10481): ATP [cytoplasm] + Cu(2+) [extracellular region] + H2O [cytoplasm] => ADP [cytoplasm] + H(+) [cytoplasm] + Cu(2+) [cytoplasm] + phosphate [cytoplasm]. Genes: peg.1010 or peg.1278
- cytochrome oxidase bo3 (ubiquinol-8: 2.5 protons) (rxn10113): 5 H(+) (translocated) [cytoplasm] + 2 ubiquinol-8 [cytoplasm] + O2 [cytoplasm] => 5 H(+) (translocated) [extracellular region] + 2 ubiquinone-8 [cytoplasm] + 2 H2O [cytoplasm]. Genes: (peg.1976 and peg.1977) or peg.920
- TRANS-RXNBWI-115401.ce.maizeexp.OH_OH (rxn05319): H2O [cytoplasm] => H2O [extracellular region]
- iron (II) transport via ABC system (rxn05555): ATP [cytoplasm] + Fe(2+) [extracellular region] + H2O [cytoplasm] => ADP [cytoplasm] + Fe(2+) [cytoplasm] + H(+) [cytoplasm] + phosphate [cytoplasm]
- TRANS-RXNBWI-115528.ce (rxn05292): Fe(3+) [extracellular region] => Fe(3+) [cytoplasm]. Genes: peg.35 and peg.36
- ATP phosphohydrolase (ferric-ion-transporting) (rxn05195): ATP [cytoplasm] + Fe(3+) [extracellular region] + H2O [cytoplasm] => ADP [cytoplasm] + Fe(3+) [cytoplasm] + H(+) [cytoplasm] + phosphate [cytoplasm]
- folate transport via proton simport (rxn05255): H(+) (translocated) [extracellular region] + folate [extracellular region] <=> H(+) (translocated) [cytoplasm] + folate [cytoplasm]

Group: transport reactions
